Organism: Dissulfurirhabdus thermomarina. Proteins placed by automatic annotation (unreviewed entries).

Sub-pathway: menaquinol from 1,4-dihydroxy-2-naphthoate
Step 2 of 2: demethylmenaquinone methyltransferase (EC 2.1.1.163). Genes: menG (G3N55_11665, A0A6N9TQE0)
  a 2-demethylmenaquinol + S-adenosyl-L-methionine = a menaquinol + S-adenosyl-L-homocysteine + H(+) [RHEA:42640]

Not placed at a step:
Member: aminodeoxyfutalosine synthase (EC 2.5.1.120). Genes: mqnE (G3N55_10130, A0A6N9TXK3)
  3-[(1-carboxyvinyl)-oxy]benzoate + S-adenosyl-L-methionine + H2O = 6-amino-6-deoxyfutalosine + hydrogencarbonate + L-methionine + H(+) [RHEA:33075]
Member: cyclic dehypoxanthinyl futalosine synthase (EC 1.21.98.1). Genes: mqnC (G3N55_10125, A0A6N9TPK2)
  dehypoxanthine futalosine + S-adenosyl-L-methionine = cyclic dehypoxanthinylfutalosinate + 5'-deoxyadenosine + L-methionine + H(+) [RHEA:33083]
Member: 5,8-dihydroxy-2-naphthoate synthase (EC 4.1.99.29). Genes: mqnD (G3N55_11875, A0A6N9TTV6)
  cyclic dehypoxanthinylfutalosinate = 1,4-dihydroxy-6-naphthoate + dihydroxyacetone [RHEA:33087]
Other members. Genes: G3N55_11670 (A0A6N9TTQ6)

Pathway: menaquinone biosynthesis (quinol/quinone metabolism) in Dissulfurirhabdus thermomarina.
